Lipid IV(A) biosynthesis in Vibrio qinghaiensis

Class: Glycolipid biosynthesis. Proteins placed by automatic annotation (unreviewed entries).

Sub-pathway: lipid IV(A) from (3R)-3-hydroxytetradecanoyl-[acyl-carrier-protein] and UDP-N-acetyl-alpha-D-glucosamine
Step 1 of 6: acyl-[acyl-carrier-protein]--UDP-N-acetylglucosamine O-acyltransferase (EC 2.3.1.129). Genes: lpxA (CCZ37_09850, A0A223MZ85)
  a (3R)-hydroxyacyl-[ACP] + UDP-N-acetyl-alpha-D-glucosamine = a UDP-3-O-[(3R)-3-hydroxyacyl]-N-acetyl-alpha-D-glucosamine + holo-[ACP] [RHEA:67812]
Step 2 of 6: UDP-3-O-acyl-N-acetylglucosamine deacetylase (EC 3.5.1.108). Genes: lpxC (CCZ37_10480, A0A223MZK5)
  a UDP-3-O-[(3R)-3-hydroxyacyl]-N-acetyl-alpha-D-glucosamine + H2O = a UDP-3-O-[(3R)-3-hydroxyacyl]-alpha-D-glucosamine + acetate [RHEA:67816]
Step 4 of 6: UDP-2,3-diacylglucosamine diphosphatase (EC 3.6.1.54). Genes: lpxH (CCZ37_04945, A0A223MWN3)
  UDP-2-N,3-O-bis[(3R)-3-hydroxytetradecanoyl]-alpha-D-glucosamine + H2O = 2-N,3-O-bis[(3R)-3-hydroxytetradecanoyl]-alpha-D-glucosaminyl 1-phosphate + UMP + 2 H(+) [RHEA:25213]
Step 6 of 6: tetraacyldisaccharide 4'-kinase (EC 2.7.1.130). Genes: lpxK (CCZ37_04770, A0A223MWH4)
  a lipid A disaccharide + ATP = a lipid IVA + ADP + H(+) [RHEA:67840]
